Nitrogen metabolism in Legionella maceachernii ATCC 35300
Subsystem of EMBL GEMs Legionella maceachernii ATCC 35300, a genome-scale metabolic model of Legionella maceachernii ATCC 35300. It holds 7 reactions and 6 genes.
The model file names no subsystems; reactions are grouped by the subsystem or pathway that their identifiers have in BiGG, VMH, KEGG or MetaCyc, so a group may be only a fragment of its pathway.

1. Agmatine deaminase (AGMDA), EC 3.5.3.12
   Agmatine + H2O -> H+ + Ammonium + N-Carbamoylputrescine  (cytosol)

2. N-carbamoylputrescine amidohydrolase (CBPAH)
   2 H+ + 2 H2O + N-Carbamoylputrescine -> Bicarbonate + Ammonium + Putrescine  (cytosol)
   Genes: WP_058451538.1

3. Allantoinase (ALLTN), EC 3.5.2.5
   Allantoin + H2O -> Allantoate + H+  (cytosol)
   Genes: WP_058452905.1

4. GLYCL 2 (GLYCL_2), EC 2.1.2.10
   CO2 + 5,10-Methylenetetrahydrofolate + Nicotinamide adenine dinucleotide - reduced + Ammonium -> Glycine + Nicotinamide adenine dinucleotide + 5,6,7,8-Tetrahydrofolate  (cytosol)
   Genes: WP_058453786.1

5. Carboxylic acid dissociation (H2CO3D)
   CO2 + H2O <-> Carbonic acid  (cytosol)
   Genes: WP_058451233.1 or WP_058451696.1

6. Nitric Oxide reductase (cytochrome b) periplasmic (NORZpp)
   Menaquinol 8 [cytosol] + 2 Nitric oxide [periplasm] -> Menaquinone 8 [cytosol] + H2O [periplasm] + Nitrous oxide [periplasm]
   Genes: WP_058452841.1

7. Ureidoglycolate hydrolase (UGLYCH), EC 3.5.3.19
   2 H+ + H2O + (-)-Ureidoglycolate -> CO2 + Glyoxylate + 2 Ammonium  (cytosol)